A KEGG organism pathway
Organism: Streptococcus lutetiensis (Prokaryotes > Bacteria > Bacilli > Streptococcus)
Projected from a reference pathway through KEGG orthologs, so not all of it need apply to this organism.

Reactions:
* L-Glutamate => L-Glutamyl 5-phosphate. ATP + L-Glutamate <=> ADP + L-Glutamyl 5-phosphate (R00239, EC 2.7.2.11). Catalysed by glutamate 5-kinase: KE3_0450.
* L-Glutamyl 5-phosphate => L-Glutamate 5-semialdehyde. L-Glutamate 5-semialdehyde + Orthophosphate + NADP+ <=> L-Glutamyl 5-phosphate + NADPH + H+ (R03313, EC 1.2.1.41). Catalysed by glutamate-5-semialdehyde dehydrogenase: KE3_0451.

Name of this pathway: Carbapenem biosynthesis - Streptococcus lutetiensis
KEGG pathway slu00332
Class: Metabolism > Biosynthesis of other secondary metabolites
